Clusters of the STRING functional association network
Organism: Nocardia terpenica

Purine biosynthesis, and Purine phosphoribosyltransferase activity: Hpt, purD, KZM69390.1, purS, purQ, purL, purF, purM, guaB, KZM75898.1, guaA, purK, purE, AWN90_18510, purC, apt, gmk, KZM74013.1, KZM73173.1, purH, purN, purA
Histidine metabolism, and Amidase, carbamoylase-type: HutH, hutU, KZM70360.1, KZM70361.1, hutI
Mixed, incl. GroES-like superfamily, and Degradation of aromatic compounds: KZM71537.1, KZM71692.1, KZM71693.1, KZM71694.1, KZM71836.1, KZM71695.1, KZM71696.1, KZM71697.1, KZM71698.1, KZM69962.1, KZM69963.1, KZM69964.1, KZM70065.1, KZM69792.1, KZM69724.1, ccrA, KZM69555.1, AWN90_08720, KZM69570.1, KZM69571.1, KZM68310.1, KZM68404.1, KZM69312.1, KZM68627.1, KZM75318.1, KZM75609.1, KZM75170.1, KZM74873.1, KZM74476.1, KZM72471.1, KZM72472.1, KZM72473.1, KZM72650.1, KZM72706.1, KZM72825.1, PcaD, PcaB, PcaG, PcaH, KZM72829.1, KZM72830.1, KZM72831.1, KZM72832.1, KZM72943.1, KZM73105.1, KZM74029.1, KZM73385.1, KZM73478.1, KZM73530.1, KZM73790.1, KZM72354.1, KZM72143.1, KZM71889.1, AWN90_38635, KZM70512.1, KZM70684.1, KZM70872.1
Polyketide synthase, enoylreductase domain, and 3-hydroxyacyl-CoA dehydratase activity: KZM71537.1, KZM70065.1, KZM69792.1, KZM69724.1, ccrA, KZM69555.1, AWN90_08720, KZM69570.1, KZM69571.1, KZM68310.1, KZM68404.1, KZM75318.1, KZM75170.1, KZM74873.1, KZM74476.1, KZM72471.1, KZM72472.1, KZM72473.1, KZM72650.1, KZM72706.1, KZM72943.1, KZM73105.1, KZM74029.1, KZM73385.1, KZM73478.1, KZM73530.1, KZM73790.1, KZM72354.1, KZM72143.1, KZM71889.1, AWN90_38635, KZM70512.1, KZM70684.1, KZM70872.1
Zinc-binding dehydrogenase, and 3-hydroxyacyl-CoA dehydratase activity: KZM70065.1, KZM69792.1, ccrA, KZM69555.1, AWN90_08720, KZM69570.1, KZM69571.1, KZM68310.1, KZM74476.1, KZM72471.1, KZM72472.1, KZM72473.1, KZM72650.1, KZM72706.1, KZM73105.1, KZM73385.1, KZM73530.1, KZM73790.1, KZM72354.1, KZM71889.1, AWN90_38635, KZM70512.1, KZM70684.1
Zinc-binding dehydrogenase: KZM70065.1, KZM69792.1, ccrA, KZM69555.1, KZM68310.1, KZM74476.1, KZM72650.1, KZM72706.1, KZM73105.1, KZM73385.1, KZM73530.1, KZM73790.1, KZM72354.1, KZM71889.1, AWN90_38635, KZM70512.1, KZM70684.1
De novo IMP biosynthetic process: purD, purS, purQ, purL, purF, purM, purK, purE, purH, purN
Zinc-binding dehydrogenase: KZM70065.1, ccrA, KZM69555.1, KZM68310.1, KZM74476.1, KZM72650.1, KZM72706.1, KZM73105.1, KZM73385.1, KZM72354.1, KZM71889.1
Quinone oxidoreductase/zeta-crystallin, conserved site, and Zinc-binding dehydrogenase: KZM70065.1, KZM69555.1, KZM74476.1, KZM72650.1, KZM72706.1
De novo IMP biosynthetic process: purD, purF, purM, purH, purN
Alcohol dehydrogenase, zinc-type, conserved site, and Zinc-binding dehydrogenase: KZM71537.1, KZM69724.1, KZM75318.1, KZM74873.1, KZM74029.1, KZM73478.1, KZM70872.1
Mixed, incl. Degradation of aromatic compounds, and Coenzyme A transferase: KZM71692.1, KZM71693.1, KZM71694.1, KZM71836.1, KZM71695.1, KZM71696.1, KZM71697.1, KZM71698.1, KZM69962.1, KZM69963.1, KZM69964.1, KZM69312.1, KZM68627.1, KZM75609.1, KZM72825.1, PcaD, PcaB, PcaG, PcaH, KZM72829.1, KZM72830.1, KZM72831.1, KZM72832.1
Degradation of aromatic compounds, and Coenzyme A transferase: KZM68627.1, KZM75609.1, KZM72825.1, PcaD, PcaB, PcaG, PcaH, KZM72829.1, KZM72830.1, KZM72831.1, KZM72832.1
Mixed, incl. Dioxygenase, and Adenylosuccinate lyase C-terminal: KZM72825.1, PcaD, PcaB, PcaG, PcaH, KZM72832.1
Mixed, incl. Alkaloid catabolic process, and Catechol dioxygenase activity: KZM71693.1, KZM71694.1, KZM71836.1, KZM71695.1, KZM71696.1, KZM71697.1
Mixed, incl. Aldo/keto reductase family, and Knr4/Smi1-like domain superfamily: KZM71484.1, KZM71485.1, KZM69909.1, KZM70018.1, KZM68506.1, KZM68795.1, KZM68974.1, KZM68975.1, KZM74742.1, KZM75147.1, KZM74743.1, KZM75148.1, KZM74744.1, KZM74745.1, KZM72225.1, KZM72226.1, KZM72227.1, KZM72228.1
Aldo/keto reductase family, and Knr4/Smi1-like domain superfamily: KZM71484.1, KZM71485.1, KZM69909.1, KZM70018.1, KZM68506.1, KZM68795.1, KZM68974.1, KZM68975.1, KZM72225.1, KZM72226.1, KZM72227.1, KZM72228.1
Aldo/keto reductase family: KZM69909.1, KZM70018.1, KZM68506.1, KZM68795.1, KZM68974.1, KZM68975.1
Mixed, incl. Aldo/keto reductase, conserved site, and Helix_turn_helix, Deoxyribose operon repressor: KZM74742.1, KZM75147.1, KZM74743.1, KZM75148.1, KZM74744.1, KZM74745.1
Mostly uncharacterized, incl. Calcium ion transport, and rRNA pseudouridine synthesis: KZM69240.1, KZM69242.1, KZM69243.1, KZM69244.1, KZM69245.1, KZM73735.1, KZM73736.1, KZM74141.1, KZM73737.1, KZM73738.1, lspA, KZM73740.1, KZM73741.1, KZM73742.1
Mixed, incl. rRNA pseudouridine synthesis, and Aspartic-type peptidase activity: KZM73737.1, KZM73738.1, lspA, KZM73740.1, KZM73741.1
Mixed, incl. ESAT-6-like superfamily, and Response to antibiotic: KZM69240.1, KZM69242.1, KZM69243.1, KZM69244.1, KZM69245.1
Mixed, incl. O-Antigen nucleotide sugar biosynthesis, and NAD-dependent epimerase/dehydratase: RfbD, KZM70463.1, KZM70291.1, KZM70057.1, KZM70300.1, KZM70058.1, KZM70059.1, KZM70060.1, KZM70062.1, GalK, GalT, KZM69764.1, KZM69765.1, KZM69801.1, KZM69766.1, KZM69767.1, KZM69802.1, KZM69768.1, KZM69769.1, KZM69770.1, KZM69744.1, KZM69268.1, KZM68297.1, RfbA, rfbB, KZM68303.1, KZM69302.1, KZM69027.1, KZM69431.1, KZM69432.1, KZM69028.1, KZM69029.1, KZM69030.1, mtnP, KZM69206.1, KZM75317.1, nbrN, galE, KZM74023.1, KZM73150.1, KZM73151.1, KZM74024.1, KZM73152.1, KZM73153.1, KZM74025.1, KZM73154.1, KZM73155.1, def-2, KZM73157.1, KZM74026.1, KZM73158.1, KZM73159.1, KZM73160.1, KZM73161.1, KZM73162.1, KZM73165.1, KZM73310.1, KZM73745.1, KZM70580.1
Mixed, incl. O-Antigen nucleotide sugar biosynthesis, and DegT/DnrJ/EryC1/StrS aminotransferase: RfbD, KZM70463.1, KZM70291.1, GalK, GalT, KZM69764.1, KZM69765.1, KZM69801.1, KZM69766.1, KZM69767.1, KZM69802.1, KZM69768.1, KZM69769.1, KZM69770.1, KZM69744.1, KZM69268.1, KZM68297.1, RfbA, rfbB, KZM69027.1, KZM69431.1, KZM69432.1, KZM69028.1, KZM69029.1, KZM69030.1, nbrN, galE, KZM74023.1, KZM73150.1, KZM73151.1, KZM74024.1, KZM73152.1, KZM73153.1, KZM74025.1, KZM73154.1, KZM73155.1, def-2, KZM73157.1, KZM74026.1, KZM73158.1, KZM73159.1, KZM73160.1, KZM73161.1, KZM73162.1, KZM73165.1, KZM73310.1, KZM73745.1, KZM70580.1
Mixed, incl. O-Antigen nucleotide sugar biosynthesis, and DegT/DnrJ/EryC1/StrS aminotransferase: RfbD, KZM70463.1, KZM70291.1, GalK, GalT, KZM69770.1, KZM69744.1, KZM69268.1, KZM68297.1, RfbA, rfbB, KZM69027.1, KZM69431.1, KZM69432.1, KZM69028.1, KZM69029.1, KZM69030.1, nbrN, galE, KZM74023.1, KZM73150.1, KZM73151.1, KZM74024.1, KZM73152.1, KZM73153.1, KZM74025.1, KZM73154.1, KZM73155.1, def-2, KZM73157.1, KZM74026.1, KZM73158.1, KZM73159.1, KZM73160.1, KZM73161.1, KZM73162.1, KZM73165.1, KZM73310.1, KZM73745.1, KZM70580.1
Mixed, incl. O-Antigen nucleotide sugar biosynthesis, and DegT/DnrJ/EryC1/StrS aminotransferase: RfbD, KZM70463.1, KZM70291.1, GalK, GalT, KZM69770.1, KZM69744.1, KZM69268.1, KZM68297.1, RfbA, rfbB, KZM69027.1, KZM69431.1, KZM69432.1, KZM69028.1, KZM69029.1, KZM69030.1, nbrN, galE, KZM74023.1, KZM73154.1, KZM73155.1, def-2, KZM73157.1, KZM74026.1, KZM73158.1, KZM73159.1, KZM73160.1, KZM73161.1, KZM73162.1, KZM73165.1, KZM73310.1, KZM73745.1, KZM70580.1
Mixed, incl. O-Antigen nucleotide sugar biosynthesis, and Galactose metabolic process: RfbD, KZM70463.1, GalK, GalT, KZM69770.1, KZM69744.1, KZM68297.1, RfbA, rfbB, nbrN, galE, KZM74023.1, KZM73154.1, KZM73155.1, def-2, KZM73157.1, KZM74026.1, KZM73158.1, KZM73159.1, KZM73160.1, KZM73161.1, KZM73162.1, KZM73165.1, KZM73310.1, KZM73745.1, KZM70580.1
O-Antigen nucleotide sugar biosynthesis, and Galactose metabolic process: RfbD, KZM70463.1, GalK, GalT, KZM69770.1, KZM69744.1, KZM68297.1, RfbA, rfbB, nbrN, galE, KZM73310.1, KZM73745.1, KZM70580.1
Galactose metabolic process, and UTP:glucose-1-phosphate uridylyltransferase activity: GalK, GalT, KZM69744.1, galE, KZM73310.1, KZM73745.1, KZM70580.1
Acarbose and validamycin biosynthesis, and dTDP-rhamnose metabolic process: RfbD, KZM68297.1, RfbA, rfbB, nbrN
Mixed, incl. Glycosyltransferase Family 4, and Spore wall: KZM74023.1, KZM73154.1, KZM73155.1, KZM74026.1, KZM73158.1, KZM73159.1, KZM73160.1, KZM73161.1, KZM73162.1, KZM73165.1
Glycosyltransferase Family 4, and Spore wall: KZM74026.1, KZM73158.1, KZM73159.1, KZM73160.1, KZM73165.1
DegT/DnrJ/EryC1/StrS aminotransferase, and UDP binding domain: KZM70291.1, KZM69268.1, KZM69432.1, KZM69028.1, KZM69029.1, KZM69030.1
C-methyltransferase, and GlcNAc-PI de-N-acetylase: KZM73150.1, KZM73151.1, KZM74024.1, KZM73152.1, KZM73153.1
IMP dehydrogenase/GMP reductase, and Purine phosphoribosyltransferase activity: Hpt, guaB, KZM75898.1, guaA, apt, gmk, KZM74013.1, KZM73173.1
Mixed, incl. dTDP-glucose 4,6-dehydratase activity, and Cys/Met metabolism PLP-dependent enzyme: KZM69764.1, KZM69765.1, KZM69801.1, KZM69766.1, KZM69767.1, KZM69802.1, KZM69768.1, KZM69769.1
Mixed, incl. Polyketide sugar unit biosynthesis, and Phosphorylase superfamily: KZM70057.1, KZM70300.1, KZM70058.1, KZM70059.1, KZM70060.1, KZM70062.1, KZM68303.1, KZM69302.1, mtnP, KZM69206.1, KZM75317.1
Eukaryotic molybdopterin oxidoreductase, and Nucleotide-diphospho-sugar transferases: KZM70057.1, KZM70300.1, KZM70058.1, KZM70059.1, KZM70060.1
Mixed, incl. 5-phosphoribose 1-diphosphate metabolic process, and Nucleotidyl transferase domain: KZM68488.1, KZM68489.1, KZM68490.1, KZM68491.1, KZM68492.1
Mixed, incl. SIS domain, and Amino sugar metabolic process: KZM76157.1, AWN90_05465, KZM70037.1, murQ, KZM70295.1, KZM70038.1, KZM70296.1, KZM70039.1, glmM, glmS, KZM73504.1, KZM74096.1, KZM73505.1, NagA, glmU, KZM70978.1
